# Quorum sensing - Coprobacter fastidiosus
KEGG pathway cfas02024
Organism: Coprobacter fastidiosus (Prokaryotes > Bacteria > Bacteroidota > Coprobacter)
Genes are placed on KEGG's reference pathway by orthology. The organism may not use every step.
Class: Cellular Processes > Cellular community - prokaryotes

Quorum sensing (QS) is a regulatory system that allows bacteria to share information about cell density and adjust gene expression accordingly. All QS bacteria produce and release chemical signal molecules called autoinducers (AIs) that increase in concentration as a function of cell density. The most commonly studied AIs belong to one of the following three categories: acylated homoserine lactones, also referred to as AI-1, used by Gram-negative bacteria; peptide signals, used by Gram-positive bacteria; and AI-2, used by both Gram-negative and Gram-positive bacteria. QS can be divided into at least 4 steps: production of AIs by the bacterial cell; release of AIs, either actively or passively, into the surrounding environment; recognition of AIs by specific receptors; and leading to changes in gene regulation once they exceed a threshold concentration. The processes controlled by QS include virulence, competence, conjugation, antibiotic production, motility, sporulation, and biofilm formation.

## Interactions and regulation (reference wiring, genes placed by orthology)
* Cfast33896_02900 [luxS] is linked to R-THMF (relation type not given).

## Genes
* Cfast33896_02900: S-ribosylhomocysteine lyase [K07173; EC 4.4.1.21]
* Cfast33896_12440: anthranilate synthase component I family protein [K01657; EC 4.1.3.27]
* Cfast33896_12430: aminodeoxychorismate/anthranilate synthase component II [K01658; EC 4.1.3.27]
* Cfast33896_22580: response regulator [K07667]
* Cfast33896_20780: glutamate decarboxylase [K01580; EC 4.1.1.15]
* Cfast33896_20750: amino acid permease [K20265]
* Cfast33896_00440: AMP-binding protein [K01897; EC 6.2.1.3]
* Cfast33896_14210: AMP-dependent synthetase/ligase [K01897; EC 6.2.1.3]
* Cfast33896_20190: long-chain fatty acid--CoA ligase [K01897; EC 6.2.1.3]
* ribD (Cfast33896_15270): bifunctional diaminohydroxyphosphoribosylaminopyrimidine deaminase/5-amino-6-(5-phosphoribosylamino)uracil reductase RibD [K11752; EC 3.5.4.26, 1.1.1.193]
* Cfast33896_21410: efflux transporter outer membrane subunit [K18139]
* yidC (Cfast33896_25700): membrane protein insertase YidC [K03217]
* secDF (Cfast33896_18590): protein translocase subunit SecDF [K12257]
* secE (Cfast33896_14820): preprotein translocase subunit SecE [K03073]
* Cfast33896_09950: hypothetical protein [K03075]
* secY (Cfast33896_19300): preprotein translocase subunit SecY [K03076]
* yajC (Cfast33896_05200): preprotein translocase subunit YajC [K03210]
* Cfast33896_21240: hypothetical protein [K03070; EC 7.4.2.8]
* ftsY (Cfast33896_10040): signal recognition particle-docking protein FtsY [K03110]
* ffh (Cfast33896_08780): signal recognition particle protein [K03106; EC 3.6.5.4]
